A KEGG organism pathway
Organism: Pteropus vampyrus (large flying fox) (Eukaryotes > Animals > Mammals > Chiroptera)
Derived from the reference map by orthology, which does not show that the pathway is active here.

[Reaction sequence 1]
1. L-Tyrosine => 3-(4-Hydroxyphenyl)pyruvate. L-Tyrosine + 2-Oxoglutarate <=> 3-(4-Hydroxyphenyl)pyruvate + L-Glutamate (R00734, EC 2.6.1.1, 2.6.1.5). Catalysed by tyrosine aminotransferase: TAT (105305841); aspartate aminotransferase, cytoplasmic: GOT1L1 (105300920), GOT1 (105304607); aspartate aminotransferase, mitochondrial: GOT2 (105289853). Alternatively: L-Tyrosine + H2O + Oxygen <=> 3-(4-Hydroxyphenyl)pyruvate + Ammonia + Hydrogen peroxide (R00729, EC 1.4.3.2). Catalysed by L-amino-acid oxidase: IL4I1 (105301784), 105304057.
2. 3-(4-Hydroxyphenyl)pyruvate => Homogentisate. 3-(4-Hydroxyphenyl)pyruvate + Oxygen <=> Homogentisate + CO2 (R02521, EC 1.13.11.27). Catalysed by 4-hydroxyphenylpyruvate dioxygenase: HPD (105289194).
3. Homogentisate => 4-Maleylacetoacetate. Homogentisate + Oxygen <=> 4-Maleylacetoacetate (R02519, EC 1.13.11.5). Catalysed by homogentisate 1,2-dioxygenase: HGD (105300783).
4. 4-Maleylacetoacetate <=> 4-Fumarylacetoacetate (R03181, EC 5.2.1.2). Catalysed by maleylacetoacetate isomerase: GSTZ1 (105290091).
5. 4-Fumarylacetoacetate => Acetoacetate + Fumarate. Acetoacetate + Fumarate <=> 4-Fumarylacetoacetate + H2O (R01364, EC 3.7.1.2). Catalysed by fumarylacetoacetase: FAH (105301645).

[Reaction sequence 2]
1. L-Tyrosine => 3,4-Dihydroxy-L-phenylalanine. L-Tyrosine + Oxygen <=> 3,4-Dihydroxy-L-phenylalanine + H2O (R00731, EC 1.14.18.1). Catalysed by tyrosinase: TYR (105294192). Alternatively: Tetrahydrobiopterin + L-Tyrosine + Oxygen <=> 3,4-Dihydroxy-L-phenylalanine + Dihydrobiopterin + H2O (R01815, EC 1.14.16.2). Catalysed by tyrosine 3-monooxygenase: TH (105299526).
2. 3,4-Dihydroxy-L-phenylalanine => Dopamine. 3,4-Dihydroxy-L-phenylalanine <=> Dopamine + CO2 (R02080, EC 4.1.1.28). Catalysed by aromatic-L-amino-acid/L-tryptophan decarboxylase: DDC (105303559).
3. Dopamine => L-Noradrenaline. Dopamine + 2 Ascorbate + Oxygen <=> L-Noradrenaline + 2 Monodehydroascorbate + H2O (R02535, EC 1.14.17.1). Catalysed by dopamine beta-monooxygenase: DBH (105308213).
4. L-Noradrenaline => L-Adrenaline. S-Adenosyl-L-methionine + L-Noradrenaline <=> S-Adenosyl-L-homocysteine + L-Adrenaline (R02533, EC 2.1.1.28). Catalysed by phenylethanolamine N-methyltransferase: PNMT (105307496).

[Reaction sequence 3]
1. L-Tyrosine => 3-Iodo-L-tyrosine. Hydroiodic acid + 3-Iodo-L-tyrosine <=> Iodine + L-Tyrosine (R03539, EC 1.11.1.8). Catalysed by thyroid peroxidase: TPO (105306937).
2. 3-Iodo-L-tyrosine => 3,5-Diiodo-L-tyrosine. Hydroiodic acid + 3,5-Diiodo-L-tyrosine <=> 3-Iodo-L-tyrosine + Iodine (R03973, EC 1.11.1.8). Catalysed by thyroid peroxidase: TPO.
3. 3,5-Diiodo-L-tyrosine => Triiodothyronine. 3-Iodo-L-tyrosine + 3,5-Diiodo-L-tyrosine + Hydrogen peroxide <=> Triiodothyronine + Dehydroalanine + 2 H2O (R03953, EC 1.11.1.8). Catalysed by thyroid peroxidase: TPO.
4. From the product of step 2: 3,5-Diiodo-L-tyrosine => Thyroxine. 2 3,5-Diiodo-L-tyrosine + Hydrogen peroxide <=> Thyroxine + Dehydroalanine + 2 H2O (R03208, EC 1.11.1.8). Catalysed by thyroid peroxidase: TPO.

[Further reactions]
* 3,4-Dihydroxyphenylacetaldehyde => 3,4-Dihydroxyphenylacetate. 3,4-Dihydroxyphenylacetaldehyde + NAD+ + H2O <=> 3,4-Dihydroxyphenylacetate + NADH + H+ (R03300, EC 1.2.1.5). Catalysed by aldehyde dehydrogenase (NAD(P)+): ALDH3A1 (105291309), ALDH3B2 (105306574).
* 3,4-Dihydroxyphenylacetate => Homovanillate. S-Adenosyl-L-methionine + 3,4-Dihydroxyphenylacetate <=> S-Adenosyl-L-homocysteine + Homovanillate (R03304, EC 2.1.1.6). Catalysed by catechol O-methyltransferase: COMT (105296881), 105303661.
* 3,4-Dihydroxyphenylacetaldehyde => 3,4-Dihydroxyphenylacetate. 3,4-Dihydroxyphenylacetaldehyde + NADP+ + H2O <=> 3,4-Dihydroxyphenylacetate + NADPH + H+ (R03302, EC 1.2.1.5). Catalysed by aldehyde dehydrogenase (NAD(P)+): ALDH3A1, ALDH3B2.
* L-Dopachrome <=> 5,6-Dihydroxyindole-2-carboxylate (R03673, EC 5.3.3.12). Catalysed by dopachrome tautomerase: DCT (105289012).
* 5,6-Dihydroxyindole-2-carboxylate => 5,6-Indolequinone-2-carboxylic acid. 2 5,6-Dihydroxyindole-2-carboxylate + Oxygen <=> 2 5,6-Indolequinone-2-carboxylic acid + 2 H2O (R08965, EC 1.14.18.-). Catalysed by tyrosinase-related protein 1: TYRP1 (105306932).
* 5,6-Dihydroxyindole => Indole-5,6-quinone. 2 5,6-Dihydroxyindole + Oxygen <=> 2 Indole-5,6-quinone + 2 H2O (R04884, EC 1.14.18.1). Catalysed by tyrosinase: TYR.
* L-Tyrosine => Tyramine. L-Tyrosine <=> Tyramine + CO2 (R00736, EC 4.1.1.28). Catalysed by aromatic-L-amino-acid/L-tryptophan decarboxylase: DDC.
* Tyramine => 4-Hydroxyphenylacetaldehyde. Tyramine + H2O + Oxygen <=> 4-Hydroxyphenylacetaldehyde + Ammonia + Hydrogen peroxide (R02382, EC 1.4.3.21, 1.4.3.4). Catalysed by monoamine oxidase: MAOA (105305432), MAOB (105305433); primary-amine oxidase: 105306267, 105306268, 105310750.
* 4-Hydroxyphenylacetaldehyde <=> 4-Hydroxyphenylacetate. 4-Hydroxyphenylacetaldehyde + NAD+ + H2O <=> 4-Hydroxyphenylacetate + NADH + H+ (R02695, EC 1.2.1.5). Catalysed by aldehyde dehydrogenase (NAD(P)+): ALDH3A1, ALDH3B2.
* 3-Fumarylpyruvate => Pyruvate + Fumarate. 3-Fumarylpyruvate + H2O <=> Fumarate + Pyruvate (R01085, EC 3.7.1.5). Catalysed by acylpyruvate hydrolase: FAHD1 (105303318).
* Gentisate aldehyde => 2,5-Dihydroxybenzoate. 2,5-Dihydroxybenzoate + Hydrogen peroxide <=> Gentisate aldehyde + Oxygen + H2O (R02657, EC 1.2.3.1). Catalysed by aldehyde oxidase: 105298171, 105298172.
* 4-Hydroxyphenylacetaldehyde <=> 4-Hydroxyphenylacetate. 4-Hydroxyphenylacetaldehyde + NADP+ + H2O <=> 4-Hydroxyphenylacetate + NADPH + H+ (R02697, EC 1.2.1.5). Catalysed by aldehyde dehydrogenase (NAD(P)+): ALDH3A1, ALDH3B2.
* L-Tyrosine => Dopaquinone. 3,4-Dihydroxy-L-phenylalanine + L-Tyrosine + Oxygen <=> Dopaquinone + 3,4-Dihydroxy-L-phenylalanine + H2O (R02078, EC 1.14.18.1). Catalysed by tyrosinase: TYR.
* 3-(4-Hydroxyphenyl)pyruvate <=> 2-Hydroxy-3-(4-hydroxyphenyl)propenoate (R03342, EC 5.3.2.1). Catalysed by phenylpyruvate tautomerase: MIF (105289341).
* Dopamine => 3,4-Dihydroxyphenylacetaldehyde. Dopamine + H2O + Oxygen <=> 3,4-Dihydroxyphenylacetaldehyde + Ammonia + Hydrogen peroxide (R04300, EC 1.4.3.21, 1.4.3.4). Catalysed by monoamine oxidase: MAOA, MAOB; primary-amine oxidase: 105306267, 105306268, 105310750.
* Dopamine => 3-Methoxytyramine. S-Adenosyl-L-methionine + Dopamine <=> S-Adenosyl-L-homocysteine + 3-Methoxytyramine (R04301, EC 2.1.1.6). Catalysed by catechol O-methyltransferase: COMT, 105303661.
* 3-Methoxytyramine => 3-Methoxy-4-hydroxyphenylacetaldehyde. 3-Methoxytyramine + H2O + Oxygen <=> 3-Methoxy-4-hydroxyphenylacetaldehyde + Hydrogen peroxide + Ammonia (R04890, EC 1.4.3.4). Catalysed by monoamine oxidase: MAOA, MAOB.
* 3-Methoxy-4-hydroxyphenylacetaldehyde => Homovanillate. 3-Methoxy-4-hydroxyphenylacetaldehyde + NAD+ + H2O <=> Homovanillate + NADH + H+ (R04888, EC 1.2.1.5). Catalysed by aldehyde dehydrogenase (NAD(P)+): ALDH3A1, ALDH3B2.
* 3-Methoxy-4-hydroxyphenylacetaldehyde => Homovanillate. 3-Methoxy-4-hydroxyphenylacetaldehyde + NADP+ + H2O <=> Homovanillate + NADPH + H+ (R04889, EC 1.2.1.5). Catalysed by aldehyde dehydrogenase (NAD(P)+): ALDH3A1, ALDH3B2.
* L-Noradrenaline => 3,4-Dihydroxymandelaldehyde. L-Noradrenaline + H2O + Oxygen <=> 3,4-Dihydroxymandelaldehyde + Ammonia + Hydrogen peroxide (R02532, EC 1.4.3.4). Catalysed by monoamine oxidase: MAOA, MAOB.
* 3,4-Dihydroxymandelaldehyde <=> 3,4-Dihydroxymandelate. 3,4-Dihydroxymandelaldehyde + NAD+ + H2O <=> 3,4-Dihydroxymandelate + NADH + H+ (R04882, EC 1.2.1.5). Catalysed by aldehyde dehydrogenase (NAD(P)+): ALDH3A1, ALDH3B2.
* 3,4-Dihydroxymandelate <=> 3-Methoxy-4-hydroxymandelate. S-Adenosyl-L-methionine + 3,4-Dihydroxymandelate <=> S-Adenosyl-L-homocysteine + 3-Methoxy-4-hydroxymandelate (R04887, EC 2.1.1.6). Catalysed by catechol O-methyltransferase: COMT, 105303661.
* 3,4-Dihydroxymandelaldehyde <=> 3,4-Dihydroxymandelate. 3,4-Dihydroxymandelaldehyde + NADP+ + H2O <=> 3,4-Dihydroxymandelate + NADPH + H+ (R04883, EC 1.2.1.5). Catalysed by aldehyde dehydrogenase (NAD(P)+): ALDH3A1, ALDH3B2.
* L-Noradrenaline => L-Normetanephrine. S-Adenosyl-L-methionine + L-Noradrenaline <=> S-Adenosyl-L-homocysteine + L-Normetanephrine (R02534, EC 2.1.1.6). Catalysed by catechol O-methyltransferase: COMT, 105303661.
* L-Normetanephrine => 3-Methoxy-4-hydroxyphenylglycolaldehyde. L-Normetanephrine + H2O + Oxygen <=> 3-Methoxy-4-hydroxyphenylglycolaldehyde + Ammonia + Hydrogen peroxide (R04893, EC 1.4.3.4). Catalysed by monoamine oxidase: MAOA, MAOB.
* 3-Methoxy-4-hydroxyphenylglycolaldehyde => 3-Methoxy-4-hydroxymandelate. 3-Methoxy-4-hydroxyphenylglycolaldehyde + NAD+ + H2O <=> 3-Methoxy-4-hydroxymandelate + NADH + H+ (R04891, EC 1.2.1.5). Catalysed by aldehyde dehydrogenase (NAD(P)+): ALDH3A1, ALDH3B2.
* 3-Methoxy-4-hydroxyphenylglycolaldehyde => 3-Methoxy-4-hydroxymandelate. 3-Methoxy-4-hydroxyphenylglycolaldehyde + NADP+ + H2O <=> 3-Methoxy-4-hydroxymandelate + NADPH + H+ (R04892, EC 1.2.1.5). Catalysed by aldehyde dehydrogenase (NAD(P)+): ALDH3A1, ALDH3B2.
* L-Adrenaline => 3,4-Dihydroxymandelaldehyde. L-Adrenaline + H2O + Oxygen <=> 3,4-Dihydroxymandelaldehyde + Methylamine + Hydrogen peroxide (R02919, EC 1.4.3.4). Catalysed by monoamine oxidase: MAOA, MAOB.
* L-Adrenaline => L-Metanephrine. S-Adenosyl-L-methionine + L-Adrenaline <=> S-Adenosyl-L-homocysteine + L-Metanephrine (R02920, EC 2.1.1.6). Catalysed by catechol O-methyltransferase: COMT, 105303661.
* L-Metanephrine => 3-Methoxy-4-hydroxyphenylglycolaldehyde. L-Metanephrine + H2O + Oxygen <=> 3-Methoxy-4-hydroxyphenylglycolaldehyde + Hydrogen peroxide + Methylamine (R04894, EC 1.4.3.4). Catalysed by monoamine oxidase: MAOA, MAOB.
* 3,4-Dihydroxyphenylethyleneglycol <=> 3,4-Dihydroxymandelaldehyde. 3,4-Dihydroxyphenylethyleneglycol + NAD+ <=> 3,4-Dihydroxymandelaldehyde + NADH + H+ (R04880, EC 1.1.1.1). Catalysed by S-(hydroxymethyl)glutathione dehydrogenase / alcohol dehydrogenase: ADH5 (105289535); alcohol dehydrogenase 1/7: ADH7 (105309950); alcohol dehydrogenase 4: ADH4 (105289534).
* 3,4-Dihydroxyphenylethyleneglycol => 3-Methoxy-4-hydroxyphenylethyleneglycol. S-Adenosyl-L-methionine + 3,4-Dihydroxyphenylethyleneglycol <=> S-Adenosyl-L-homocysteine + 3-Methoxy-4-hydroxyphenylethyleneglycol (R04881, EC 2.1.1.6). Catalysed by catechol O-methyltransferase: COMT, 105303661.

This pathway is Tyrosine metabolism - Pteropus vampyrus (large flying fox).
KEGG pathway pvp00350
Class: Metabolism > Amino acid metabolism

[Modules complete in this genome]
* Thyroid hormone biosynthesis, tyrosine => triiodothyronine/thyroxine (M00043)
* Catecholamine biosynthesis, tyrosine => dopamine => noradrenaline => adrenaline (M00042)
* Tyrosine degradation, tyrosine => homogentisate (M00044)
